Organism: Avibacterium paragallinarum FARPER-174, genome GCF_003864155.1 (Gammaproteobacteria); 8 of 18 orthologous groups of one pathway present.

- GlpA, Glycerol-3-phosphate dehydrogenase (COG0578; EC 1.1.5.3): EIA51_RS01885 (WP_124994790.1, 563 aa)
  a quinone + sn-glycerol 3-phosphate = dihydroxyacetone phosphate + a quinol
- Dxr, 1-deoxy-D-xylulose 5-phosphate reductoisomerase (COG0743; EC 1.1.1.267): EIA51_RS08715 (WP_035687018.1, 398 aa)
  2-C-methyl-D-erythritol 4-phosphate + NADP(+) = 1-deoxy-D-xylulose 5-phosphate + NADPH + H(+)
- IspA, Geranylgeranyl pyrophosphate synthase (COG0142; EC 2.5.1.10): EIA51_RS08910 (WP_035688646.1, 323 aa)
  isopentenyl diphosphate + (2E)-geranyl diphosphate = (2E,6E)-farnesyl diphosphate + diphosphate
- IspD, 2-C-methyl-D-erythritol 4-phosphate cytidylyltransferase (COG1211; EC 2.7.7.60): EIA51_RS10125 (WP_035688409.1, 233 aa)
  2-C-methyl-D-erythritol 4-phosphate + CTP + H(+) = 4-CDP-2-C-methyl-D-erythritol + diphosphate
- IspE, 4-diphosphocytidyl-2-C-methyl-D-erythritol 2-phosphate synthase (COG1947; EC 2.7.1.148): EIA51_RS08350 (WP_035686921.1, 296 aa)
  4-CDP-2-C-methyl-D-erythritol + ATP = 4-CDP-2-C-methyl-D-erythritol 2-phosphate + ADP + H(+)
- IspF, 2-C-methyl-D-erythritol 2,4-cyclodiphosphate synthase (COG0245; EC 4.6.1.12): EIA51_RS09170 (WP_035685404.1, 158 aa)
  4-CDP-2-C-methyl-D-erythritol 2-phosphate = 2-C-methyl-D-erythritol 2,4-cyclic diphosphate + CMP
- IspG, 4-hydroxy-3-methylbut-2-enyl diphosphate synthase IspG/GcpE (COG0821; EC 1.17.7.1;EC 1.17.7.3): EIA51_RS01805 (WP_035688019.1, 368 aa)
  (2E)-4-hydroxy-3-methylbut-2-enyl diphosphate + 2 oxidized [2Fe-2S]-[ferredoxin] + H2O = 2-C-methyl-D-erythritol 2,4-cyclic diphosphate + 2 reduced [2Fe-2S]-[ferredoxin] + H(+); (2E)-4-hydroxy-3-methylbut-2-enyl diphosphate + oxidized [flavodoxin] + H2O + 2 H(+) = 2-C-methyl-D-erythritol 2,4-cyclic diphosphate + reduced [flavodoxin]
- IspH, 4-Hydroxy-3-methylbut-2-enyl diphosphate reductase IspH (COG0761; EC 1.17.7.4): EIA51_RS02000 (WP_035687950.1, 314 aa)
  (1) isopentenyl diphosphate + 2 oxidized [2Fe-2S]-[ferredoxin] + H2O = (2E)-4-hydroxy-3-methylbut-2-enyl diphosphate + 2 reduced [2Fe-2S]-[ferredoxin] + 2 H(+). (2) dimethylallyl diphosphate + 2 oxidized [2Fe-2S]-[ferredoxin] + H2O = (2E)-4-hydroxy-3-methylbut-2-enyl diphosphate + 2 reduced [2Fe-2S]-[ferredoxin] + 2 H(+)
Not found in this genome: GpsA (COG0240), DAK1 (COG2376), GldA (COG0371), PksG (COG3425), HMG1 (COG1257), ERG12 (COG1577), ERG8 (COG3890), MVD1 (COG3407), Idi (COG1443), LldD (COG1304)

Pathway or system: Isoprenoid biosynthesis.
